RNA biosynthesis > RNA polymerase II-dependent transcription > transcription initiation > TATA box-binding protein (TBP) regulation > NC2 regulator heterodimer > component beta
Olea europaea, MapMan bin assignment (PLAZA 5.0)

Identifier: 15.3.3.6.1.2
Parent bin: RNA biosynthesis > RNA polymerase II-dependent transcription > transcription initiation > TATA box-binding protein (TBP) regulation > NC2 regulator heterodimer

Genes assigned to this bin (3):
- Oeu001006.1
- Oeu008246.1
- Oeu031816.1
